L-lysine biosynthesis via DAP pathway in Poriferisphaera corsica

Class: Amino-acid biosynthesis. Proteins placed by automatic annotation (unreviewed entries).

Sub-pathway: (S)-tetrahydrodipicolinate from L-aspartate
Step 1 of 4: aspartate kinase (EC 2.7.2.4). Genes: yclM (KS4_24710, A0A517YW13)
  L-aspartate + ATP = 4-phospho-L-aspartate + ADP [RHEA:23776]
Step 2 of 4: aspartate-semialdehyde dehydrogenase (EC 1.2.1.11). Genes: asd2 (KS4_11460, A0A517YSB3)
  L-aspartate 4-semialdehyde + phosphate + NADP(+) = 4-phospho-L-aspartate + NADPH + H(+) [RHEA:24284]
Step 3 of 4: 4-hydroxy-tetrahydrodipicolinate synthase (EC 4.3.3.7). Genes: dapA_2 (KS4_05800, A0A517YQR1)
  L-aspartate 4-semialdehyde + pyruvate = (2S,4S)-4-hydroxy-2,3,4,5-tetrahydrodipicolinate + H2O + H(+) [RHEA:34171]
Step 4 of 4: 4-hydroxy-tetrahydrodipicolinate reductase (EC 1.17.1.8). Genes: dapB (KS4_04390, A0A517YQB1)
  (S)-2,3,4,5-tetrahydrodipicolinate + NADP(+) + H2O = (2S,4S)-4-hydroxy-2,3,4,5-tetrahydrodipicolinate + NADPH + H(+) [RHEA:35331]
  (S)-2,3,4,5-tetrahydrodipicolinate + NAD(+) + H2O = (2S,4S)-4-hydroxy-2,3,4,5-tetrahydrodipicolinate + NADH + H(+) [RHEA:35323]

Sub-pathway: LL-2,6-diaminopimelate from (S)-tetrahydrodipicolinate (aminotransferase route)
Step 1 of 1: LL-diaminopimelate aminotransferase (EC 2.6.1.83). Genes: dapL (KS4_18940, A0A517YUE5)
  (2S,6S)-2,6-diaminopimelate + 2-oxoglutarate = (S)-2,3,4,5-tetrahydrodipicolinate + L-glutamate + H2O + H(+) [RHEA:23988]

Sub-pathway: DL-2,6-diaminopimelate from LL-2,6-diaminopimelate
Step 1 of 1: diaminopimelate epimerase (EC 5.1.1.7). Genes: dapF (KS4_22840, A0A517YVG8)
  (2S,6S)-2,6-diaminopimelate = meso-2,6-diaminopimelate [RHEA:15393]

Sub-pathway: L-lysine from DL-2,6-diaminopimelate
Step 1 of 1: diaminopimelate decarboxylase (EC 4.1.1.20). Genes: lysA (KS4_30880, A0A517YXR8)
  meso-2,6-diaminopimelate + H(+) = L-lysine + CO2 [RHEA:15101]
